NADPH repair (eukaryotes)

Organism: Oryza rufipogon
Source: OrufipogonCyc enzyme list, placed on PMN pathways by enzyme name (computationally predicted pathway/genome database)

Steps:
1. NADPH + H2O => (S)-NADPHX (RXN-20457; spontaneous)
   follows step 2
2. ATP + (S)-NADPHX => NADPH + ADP + phosphate + H+ (EC 4.2.1.93; RXN-13139)
   enzyme: ATP-dependent NADPH-hydrate dehydratase, encoded by ORUFI11G10180
   follows step 4
3. NADPH + H2O => (R)-NADPHX (RXN-20456; spontaneous)
4. (R)-NADPHX => (S)-NADPHX (EC 5.1.99.6; RXN-13142)
   enzyme: NADPHX epimerase, encoded by ORUFI10G08620

Genes (2): ORUFI11G10180, ORUFI10G08620

Identifier: PWY-8137
Pathway class: Generation of Precursor Metabolites and Energy
Expected taxonomic range: Eukaryota
References: PMID 21994945

Summary (from the reference record of this pathway):
NADPHX is a hydrated form of NADPH, where the hydroxyl group is attached at position 6 of the nicotinamide moiety. NAD(P)H spontaneously hydrates to both the (6S)- and (6R)- isomers. NADHX and NADPHX are inhibitors of several dehydrogenases [PMID 9851831] and it is thus important to eliminate them. This is achieved in eukaryotes by the combined action of two enzymes: EC 4.2.1.93, converts (S)-NADPHX back to NADPH at the expense of ATP. Since both (S)-NADPHX and (R)-NADPHX are formed, but the dehydratase can only dehydrate the S-form, a second enzyme, EC 5.1.99.6, epimerizes the R form to a 60:40 ratio of S/R forms [PMID 21994945]. In prokaryotes the two activities are catalyzed by a single bifunctional enzyme. The dehydratase activity of the prokaryotic enzyme is ADP-dependent, unlike the ATP-dependent eukaryotic enzyme [PMID 21994945] (see NADPH repair (prokaryotes)).
